Biosynthesis of various plant secondary metabolites - Idiomarina loihiensis GSL 199
KEGG pathway ili00999
Organism: Idiomarina loihiensis GSL 199 (Prokaryotes > Bacteria > other Gammaproteobacteria > Idiomarina)
The steps and any description are KEGG's general ones. This genome's genes are matched to them by orthology.
Class: Metabolism > Biosynthesis of other secondary metabolites

## Reactions
* L-Methionine => S-Adenosyl-L-methionine. Orthophosphate + Diphosphate + S-Adenosyl-L-methionine <=> ATP + L-Methionine + H2O (R00177, EC 2.5.1.6). Catalysed by S-adenosylmethionine synthetase: K734_11155.
* 3-Dehydroshikimate => 3,5-Dehydroshikimate. 3-Dehydroshikimate + NADP+ <=> 3,5-Dehydroshikimate + NADPH + H+ (R12885, EC 1.1.1.25). Catalysed by shikimate dehydrogenase: K734_00120.
